Organism: Lotus japonicus
Source: PlantRegMap
Method: promoter motif matches that lie in conserved elements or pass the FunTFBS conservation filter

Targets with a functional binding site (FunTFBS) (45):
Lj2g3v1172450, Lj4g3v0012150, Lj4g3v0012160, Lj0g3v0110669, Lj3g3v0808830, Lj5g3v0291750, Lj0g3v0071339, Lj0g3v0094269, Lj4g3v1659940, Lj5g3v0586830, Lj1g3v2327870, Lj3g3v3386780, Lj0g3v0161429, Lj4g3v2400620, Lj4g3v2820050, Lj0g3v0063929, Lj5g3v2260740, Lj0g3v0170559, Lj0g3v0330929, Lj0g3v0040229, Lj3g3v0819900, Lj6g3v1776660, Lj2g3v1199940, Lj6g3v0144930, Lj0g3v0064639,
Lj0g3v0305829, Lj2g3v3337310, Lj5g3v2241110, Lj3g3v1404060, Lj0g3v0064649, Lj1g3v0948540, Lj1g3v4931520, Lj4g3v0878890, Lj6g3v2041940, Lj0g3v0285889, Lj1g3v0437880, Lj0g3v0010119, Lj5g3v1412760, Lj4g3v1289550, Lj0g3v0254699, Lj0g3v0259749, Lj0g3v0094279, Lj6g3v1720570, Lj5g3v1927390, Lj0g3v0010639

Targets with a motif in a conserved element (136):
Lj0g3v0050809, Lj0g3v0053719, Lj0g3v0102909, Lj0g3v0213919, Lj0g3v0244249, Lj0g3v0244259, Lj0g3v0288809, Lj0g3v0289409, Lj0g3v0289579, Lj0g3v0290129, Lj0g3v0292069, Lj0g3v0292089, Lj0g3v0292679, Lj0g3v0292719, Lj0g3v0295619, Lj0g3v0296139, Lj0g3v0296159, Lj0g3v0296759, Lj0g3v0297269, Lj0g3v0297519, Lj0g3v0299609, Lj0g3v0300599, Lj0g3v0301459, Lj0g3v0302349, Lj0g3v0302569,
Lj0g3v0303699, Lj0g3v0304579, Lj0g3v0304639, Lj0g3v0306849, Lj0g3v0306979, Lj0g3v0306999, Lj0g3v0308789, Lj0g3v0309139, Lj0g3v0309449, Lj0g3v0311489, Lj0g3v0311599, Lj0g3v0312489, Lj0g3v0312499, Lj0g3v0315209, Lj0g3v0315319, Lj0g3v0315709, Lj0g3v0316299, Lj0g3v0316629, Lj0g3v0316909, Lj0g3v0317039, Lj0g3v0317119, Lj0g3v0317959, Lj0g3v0318259, Lj0g3v0318739, Lj0g3v0319049,
Lj0g3v0319229, Lj0g3v0320189, Lj0g3v0321199, Lj0g3v0322379, Lj0g3v0322829, Lj0g3v0325179, Lj0g3v0325899, Lj0g3v0326919, Lj0g3v0327549, Lj0g3v0327599, Lj0g3v0327879, Lj0g3v0328629, Lj0g3v0329479, Lj0g3v0330559, Lj0g3v0330619, Lj0g3v0330629, Lj0g3v0332499, Lj0g3v0334499, Lj0g3v0334649, Lj0g3v0334729, Lj0g3v0334799, Lj0g3v0336139, Lj0g3v0336879, Lj0g3v0337259, Lj0g3v0337579,
Lj0g3v0338089, Lj0g3v0339829, Lj0g3v0340109, Lj0g3v0340219, Lj0g3v0340229, Lj0g3v0341259, Lj0g3v0341909, Lj0g3v0342549, Lj0g3v0342649, Lj0g3v0342659, Lj0g3v0343439, Lj0g3v0343589, Lj0g3v0344199, Lj0g3v0344389, Lj0g3v0344479, Lj0g3v0345429, Lj0g3v0347139, Lj0g3v0347889, Lj0g3v0348189, Lj0g3v0348199, Lj0g3v0348739, Lj0g3v0349869, Lj0g3v0350279, Lj0g3v0350289, Lj0g3v0350389,
Lj0g3v0350519, Lj0g3v0350909, Lj0g3v0353099, Lj0g3v0356219, Lj0g3v0356399, Lj0g3v0356909, Lj0g3v0357169, Lj0g3v0358059, Lj0g3v0358809, Lj0g3v0359739, Lj0g3v0360629, Lj0g3v0360889, Lj0g3v0361489, Lj0g3v0363219, Lj0g3v0363409, Lj0g3v0363589, Lj0g3v0363619, Lj1g3v2610280, Lj1g3v2926310, Lj1g3v3964520, Lj1g3v3964530, Lj2g3v1509550, Lj2g3v1695330, Lj2g3v2879660, Lj3g3v2318170,
Lj3g3v2576670, Lj4g3v0073580, Lj4g3v0073590, Lj4g3v0710720, Lj6g3v1077210, Lj6g3v1077220, Lj6g3v1693610, Lj6g3v1693620, Lj6g3v2193510, Ljchlorog3v0010930, Ljchlorog3v0016160

Regulon: Lj0g3v0303659 targets
